# Citrate cycle (TCA cycle) - Echinococcus granulosus (hydatid tapeworm)
KEGG pathway egl00020
Organism: Echinococcus granulosus (hydatid tapeworm) (Eukaryotes > Animals > other Protostomes > Flatworms)
Genes are placed on KEGG's reference pathway by orthology. The organism may not use every step.
Only part of this genome's gene assignments is listed here.
Class: Metabolism > Carbohydrate metabolism

[Citrate cycle (TCA cycle, Krebs cycle) (module M00009, complete in this genome)]
Step 1: Acetyl-CoA + Oxaloacetate <=> Citrate. Citrate + CoA <=> Acetyl-CoA + H2O + Oxaloacetate (R00351, EC 2.3.3.1). Catalysed by citrate synthase: EGR_02955.
Step 2: Citrate <=> Isocitrate. Citrate <=> cis-Aconitate + H2O (R01325, EC 4.2.1.3). Catalysed by aconitate hydratase: EGR_08402. Then: Isocitrate <=> cis-Aconitate + H2O (R01900, EC 4.2.1.3). Catalysed by aconitate hydratase: EGR_08402. Alternatively: Citrate <=> Isocitrate (R01324, EC 4.2.1.3). Catalysed by aconitate hydratase: EGR_08402.
Step 3: Isocitrate => 2-Oxoglutarate. Isocitrate + NADP+ <=> Oxalosuccinate + NADPH + H+ (R01899, EC 1.1.1.42). Catalysed by isocitrate dehydrogenase: EGR_05070. Then: Oxalosuccinate <=> 2-Oxoglutarate + CO2 (R00268, EC 1.1.1.42). Catalysed by isocitrate dehydrogenase: EGR_05070. Alternatively: Isocitrate + NADP+ <=> 2-Oxoglutarate + CO2 + NADPH + H+ (R00267, EC 1.1.1.42). Catalysed by isocitrate dehydrogenase: EGR_05070. Alternatively: Isocitrate + NAD+ <=> 2-Oxoglutarate + CO2 + NADH + H+ (R00709, EC 1.1.1.41). Catalysed by isocitrate dehydrogenase (NAD+): EGR_07268, EGR_10009.
Step 4: 2-Oxoglutarate + Enzyme N6-(lipoyl)lysine => [Dihydrolipoyllysine-residue succinyltransferase] S-succinyldihydrolipoyllysine. 2-Oxoglutarate + Thiamin diphosphate <=> 3-Carboxy-1-hydroxypropyl-ThPP + CO2 (R00621, EC 1.2.4.2). Catalysed by 2-oxoglutarate dehydrogenase E1 component: EGR_02306. Then: 3-Carboxy-1-hydroxypropyl-ThPP + Enzyme N6-(lipoyl)lysine <=> [Dihydrolipoyllysine-residue succinyltransferase] S-succinyldihydrolipoyllysine + Thiamin diphosphate (R03316, EC 1.2.4.2). Catalysed by 2-oxoglutarate dehydrogenase E1 component: EGR_02306. Alternatively: 2-Oxoglutarate + Enzyme N6-(lipoyl)lysine <=> [Dihydrolipoyllysine-residue succinyltransferase] S-succinyldihydrolipoyllysine + CO2 (R01700, EC 1.2.4.2). Catalysed by 2-oxoglutarate dehydrogenase E1 component: EGR_02306.
Step 5: [Dihydrolipoyllysine-residue succinyltransferase] S-succinyldihydrolipoyllysine <=> Succinyl-CoA + Enzyme N6-(dihydrolipoyl)lysine. Succinyl-CoA + Enzyme N6-(dihydrolipoyl)lysine <=> CoA + [Dihydrolipoyllysine-residue succinyltransferase] S-succinyldihydrolipoyllysine (R02570, EC 2.3.1.61). Catalysed by 2-oxoglutarate dehydrogenase E2 component (dihydrolipoamide succinyltransferase): EGR_01545.
Step 6: Enzyme N6-(dihydrolipoyl)lysine <=> Enzyme N6-(lipoyl)lysine. Enzyme N6-(dihydrolipoyl)lysine + NAD+ <=> Enzyme N6-(lipoyl)lysine + NADH + H+ (R07618, EC 1.8.1.4). Catalysed by dihydrolipoyl dehydrogenase: EGR_01706.
Step 7: Succinyl-CoA <=> Succinate. GTP + Succinate + CoA <=> GDP + Orthophosphate + Succinyl-CoA (R00432, EC 6.2.1.4). Catalysed by succinyl-CoA synthetase alpha subunit: EGR_08424; succinyl-CoA synthetase beta subunit: EGR_07309, EGR_07916. Alternatively: ITP + Succinate + CoA <=> IDP + Orthophosphate + Succinyl-CoA (R00727, EC 6.2.1.4). Catalysed by succinyl-CoA synthetase alpha subunit: EGR_08424; succinyl-CoA synthetase beta subunit: EGR_07309, EGR_07916.
Step 8: Succinate <=> Fumarate. Quinone + Succinate <=> Hydroquinone + Fumarate (R02164, EC 1.3.5.1). Catalysed by succinate dehydrogenase (ubiquinone) flavoprotein subunit: EGR_02366; succinate dehydrogenase (ubiquinone) iron-sulfur subunit: EGR_08638, EGR_08639; succinate dehydrogenase (ubiquinone) cytochrome b560 subunit: EGR_02629; succinate dehydrogenase (ubiquinone) membrane anchor subunit: EGR_05755.
Step 9: Fumarate <=> (S)-Malate. (S)-Malate <=> Fumarate + H2O (R01082, EC 4.2.1.2). Catalysed by fumarate hydratase, class I: EGR_05306.
Step 10: (S)-Malate <=> Oxaloacetate. (S)-Malate + NAD+ <=> Oxaloacetate + NADH + H+ (R00342, EC 1.1.1.37). Catalysed by malate dehydrogenase: EGR_07281, EGR_08628; malate dehydrogenase: EGR_07010.

[Pyruvate oxidation, pyruvate => acetyl-CoA (module M00307, complete in this genome)]
Step 1: Pyruvate + Thiamin diphosphate => 2-(alpha-Hydroxyethyl)thiamine diphosphate. Pyruvate + Thiamin diphosphate <=> 2-(alpha-Hydroxyethyl)thiamine diphosphate + CO2 (R00014, EC 1.2.4.1). Catalysed by pyruvate dehydrogenase E1 component subunit alpha: EGR_07355; pyruvate dehydrogenase E1 component subunit beta: EGR_02085.
Step 2: 2-(alpha-Hydroxyethyl)thiamine diphosphate + Enzyme N6-(lipoyl)lysine <=> [Dihydrolipoyllysine-residue acetyltransferase] S-acetyldihydrolipoyllysine + Thiamin diphosphate (R03270, EC 1.2.4.1). Catalysed by pyruvate dehydrogenase E1 component subunit alpha: EGR_07355; pyruvate dehydrogenase E1 component subunit beta: EGR_02085.
Step 3: [Dihydrolipoyllysine-residue acetyltransferase] S-acetyldihydrolipoyllysine <=> Acetyl-CoA + Enzyme N6-(dihydrolipoyl)lysine. Acetyl-CoA + Enzyme N6-(dihydrolipoyl)lysine <=> CoA + [Dihydrolipoyllysine-residue acetyltransferase] S-acetyldihydrolipoyllysine (R02569, EC 2.3.1.12). Catalysed by pyruvate dehydrogenase E2 component (dihydrolipoyllysine-residue acetyltransferase): EGR_09744.
  Alternative to steps 1-3: Pyruvate => Acetyl-CoA. Pyruvate + CoA + NAD+ <=> Acetyl-CoA + CO2 + NADH + H+ (R00209, EC 1.2.1.104). Catalysed by pyruvate dehydrogenase E1 component subunit alpha: EGR_07355; pyruvate dehydrogenase E1 component subunit beta: EGR_02085; dihydrolipoyl dehydrogenase: EGR_01706; pyruvate dehydrogenase E2 component (dihydrolipoyllysine-residue acetyltransferase): EGR_09744.
Step 4: Enzyme N6-(dihydrolipoyl)lysine <=> Enzyme N6-(lipoyl)lysine. Reaction R07618 (EGR_01706), as in step 6 of module M00009.

[Further reactions]
  Oxaloacetate => Phosphoenolpyruvate. GTP + Oxaloacetate <=> GDP + Phosphoenolpyruvate + CO2 (R00431, EC 4.1.1.32). Catalysed by phosphoenolpyruvate carboxykinase (GTP): EGR_07484.
  Oxaloacetate => Phosphoenolpyruvate. ITP + Oxaloacetate <=> IDP + Phosphoenolpyruvate + CO2 (R00726, EC 4.1.1.32). Catalysed by phosphoenolpyruvate carboxykinase (GTP): EGR_07484.

[Modules complete in this genome]
  Citrate cycle, first carbon oxidation, oxaloacetate => 2-oxoglutarate (M00010)
  Citrate cycle, second carbon oxidation, 2-oxoglutarate => oxaloacetate (M00011)
  Gluconeogenesis, oxaloacetate => fructose-6P (M00003)
  Citrate cycle (TCA cycle, Krebs cycle) (M00009)
  Pyruvate oxidation, pyruvate => acetyl-CoA (M00307)
